D-ribose degradation in Agrococcus jenensis

Class: Carbohydrate metabolism. Proteins placed by automatic annotation (unreviewed entries).

Sub-pathway: D-ribose 5-phosphate from beta-D-ribopyranose
Step 2 of 2: ribokinase (EC 2.7.1.15). Genes: rbsK (EDD26_1071, A0A3N2ASI7)
  D-ribose + ATP = D-ribose 5-phosphate + ADP + H(+) [RHEA:13697]
